Organism: Vitis vinifera

Inferred computationally, by protein orthology, from the curated rice pathway; names of forms and residue numbers follow that pathway's proteins.

Steps in order, forming a cycle whose starting point here is arbitrary:

(1) oxaloacetate + acetyl-CoA + H2O => citrate + CoA-SH
Equation: OA + Ac-CoA + H2O => CIT + CoA-SH
Takes place in: mitochondrial matrix
Catalyst: Vitvi13g01832, obsolete citrate (Si)-synthase activity (EC 2.3.3.1)
Where:
  OA = oxaloacetate(2-)
  Ac-CoA = acetyl-CoA(4-)
  CIT = citrate(3-)
  CoA-SH = coenzyme A(4-)
Follows, from another pathway: pyruvate + CoA-SH + NAD+ => acetyl-CoA + CO2 + NADH + H+
Leads to: step 2

(2) citrate <=> isocitrate
Equation: CIT => ISCIT
Takes place in: mitochondrial matrix
Catalyst: Vitvi04g01535, aconitate hydratase activity (EC 4.2.1.3)
Where:
  ISCIT = D-threo-isocitrate(3-)
Leads to: step 3

(3) isocitrate + NAD+ => 2-oxoglutarate + CO2 + NADH + H+
Equation: ISCIT + NAD+ => 2OG + CO2 + NADH + H+
Takes place in: mitochondrial matrix
Catalyst: IDH (NAD) complex, isocitrate dehydrogenase (NAD+) activity (EC 1.1.1.41)
Where:
  2OG = 2-oxoglutarate(2-)
  IDH (NAD) complex = complex of Homologues of IDH (NAD) r2 (LOC_OS04G40310.1, Vitvi08g01021
  Homologues of IDH (NAD) r2 (LOC_OS04G40310.1 = any of Vitvi03g00197, Vitvi04g01557
Leads to: step 4

(4) 2-oxoglutarate + coA-SH + NAD+ => succinyl-CoA + CO2 + NADH + H+
Equation: 2OG + CoA-SH + NAD+ => SUCC-CoA + CO2 + NADH + H+
Takes place in: mitochondrial matrix
Catalyst: OGDH complex, obsolete oxoglutarate dehydrogenase (NAD+) activity (EC 1.2.1.105)
Where:
  SUCC-CoA = succinyl-CoA(5-)
  OGDH complex = complex of Vitvi13g04079, Homologues of 2-oxoglutarate dehydrogenase E2 component putative, LPDE3-1 (LOC_OS01G22520.1) (Vitvi05g00207)
  Homologues of 2-oxoglutarate dehydrogenase E2 component putative = any of Vitvi10g00073, Vitvi19g00521
Leads to: step 5

(5) succinyl-CoA + ADP + orthophosphate => succinate + ATP + CoA-SH
Equation: SUCC-CoA + ADP + Pi => SUCCA + ATP + CoA-SH
Takes place in: mitochondrial matrix
Catalyst: SCS dimer, succinate-CoA ligase (ADP-forming) activity (EC 6.2.1.5)
Where:
  SUCCA = succinate(2-)
  SCS dimer = complex of Homologues of SCS alpha (LOC_OS07G38970.1), Vitvi07g00637
  Homologues of SCS alpha (LOC_OS07G38970.1) = any of Vitvi10g01386, Vitvi17g01162
Leads to: step 6

(6) succinate + ubiquinone => fumarate + ubiquinol
Equation: SUCCA [mitochondrial matrix] + CoQ [mitochondrial inner membrane] => FUMA [mitochondrial matrix] + QH2 [mitochondrial inner membrane]
Catalyst: SDH complex [mitochondrial inner membrane], succinate dehydrogenase (quinone) activity (EC 1.3.5.1)
Where:
  CoQ = coenzyme Q10
  FUMA = fumarate(2-)
  QH2 = ubiquinol
  SDH complex = complex of Vitvi04g01280, SDH2 subunits, Ghost homologue of SDH3 subunits, Ghost homologue of SDH4 (LOC_Os01g70980)
  SDH2 subunits = any of Vitvi14g01627, Vitvi07g01360
Leads to: step 7

(7) fumarate + H2O <=> malate
Equation: FUMA + H2O => MAL
Takes place in: mitochondrial matrix
Catalyst: Homologues of FUM1 (LOC_Os03g21950.1), fumarate hydratase activity (EC 4.2.1.2)
Where:
  MAL = (S)-malate(2-)
  Homologues of FUM1 (LOC_Os03g21950.1) = any of Vitvi14g00138, Vitvi07g00362
Leads to: step 8, step 9

(8) malate + NAD+ <=> oxaloacetate + NADH + H+
Equation: MAL + NAD+ => OA + NADH + H+
Takes place in: mitochondrial matrix
Catalyst: Homologues of MDH1 (LOC_OS01G46070.1), L-malate dehydrogenase (NAD+) activity (EC 1.1.1.37)
Where:
  Homologues of MDH1 (LOC_OS01G46070.1) = any of Vitvi19g00138, Vitvi10g00554
Leads to: step 1

(9) MAL [mitochondrial matrix]->PYR [mitochondrial matrix]
Equation: MAL + NAD+ => PYR + NADH + H+ + CO2
Takes place in: mitochondrial matrix
Catalyst: Malate dehydrogenase (decarboxylating), malate dehydrogenase (decarboxylating) (NAD+) activity (EC 1.1.1.39)
Where:
  PYR = pyruvate
  Malate dehydrogenase (decarboxylating) = any of Vitvi15g01188, Vitvi15g00452

Members (21): Vitvi03g00197, Vitvi04g01280, Vitvi04g01535, Vitvi04g01557, Vitvi05g00207, Vitvi07g00362, Vitvi07g00637, Vitvi07g01360, Vitvi08g01021, Vitvi10g00073, Vitvi10g00554, Vitvi10g01386, Vitvi13g01832, Vitvi13g04079, Vitvi14g00138, Vitvi14g01627, Vitvi15g00452, Vitvi15g01188, Vitvi17g01162, Vitvi19g00138, Vitvi19g00521

Pathway: TCA cycle (plant)
Plant Reactome R-VVN-1119533; GO: tricarboxylic acid cycle (GO:0006099)

Parent pathway: Generation of precursor metabolites and energy